# Terpenoid backbone biosynthesis - Marinitoga aeolica
KEGG pathway maeo00900
Organism: Marinitoga aeolica (Prokaryotes > Bacteria > Thermotogota > Marinitoga)
Derived from the reference map by orthology, which does not show that the pathway is active here.
Only part of this genome's gene assignments is listed here.
Class: Metabolism > Metabolism of terpenoids and polyketides

[C5 isoprenoid biosynthesis, non-mevalonate pathway (module M00096, partly present)]
1. D-Glyceraldehyde 3-phosphate + Pyruvate <=> 1-Deoxy-D-xylulose 5-phosphate. Pyruvate + D-Glyceraldehyde 3-phosphate <=> 1-Deoxy-D-xylulose 5-phosphate + CO2 (R05636, EC 2.2.1.7). Catalysed by 1-deoxy-D-xylulose-5-phosphate synthase: JRV97_10745.
2. 1-Deoxy-D-xylulose 5-phosphate => 2-C-Methyl-D-erythritol 4-phosphate. Reaction R05688.
3. 2-C-Methyl-D-erythritol 4-phosphate => 4-(Cytidine 5'-diphospho)-2-C-methyl-D-erythritol. 2-C-Methyl-D-erythritol 4-phosphate + CTP <=> 4-(Cytidine 5'-diphospho)-2-C-methyl-D-erythritol + Diphosphate (R05633, EC 2.7.7.60). Catalysed by 2-C-methyl-D-erythritol 4-phosphate cytidylyltransferase: ispD (JRV97_05980).
4. 4-(Cytidine 5'-diphospho)-2-C-methyl-D-erythritol => 2-Phospho-4-(cytidine 5'-diphospho)-2-C-methyl-D-erythritol. 4-(Cytidine 5'-diphospho)-2-C-methyl-D-erythritol + ATP <=> 2-Phospho-4-(cytidine 5'-diphospho)-2-C-methyl-D-erythritol + ADP (R05634, EC 2.7.1.148). Catalysed by 4-diphosphocytidyl-2-C-methyl-D-erythritol kinase: ispE (JRV97_03010).
5. 2-Phospho-4-(cytidine 5'-diphospho)-2-C-methyl-D-erythritol => 2-C-Methyl-D-erythritol 2,4-cyclodiphosphate. 2-Phospho-4-(cytidine 5'-diphospho)-2-C-methyl-D-erythritol <=> 2-C-Methyl-D-erythritol 2,4-cyclodiphosphate + CMP (R05637, EC 4.6.1.12). Catalysed by 2-C-methyl-D-erythritol 2,4-cyclodiphosphate synthase: JRV97_09525.
6. 2-C-Methyl-D-erythritol 2,4-cyclodiphosphate => 1-Hydroxy-2-methyl-2-butenyl 4-diphosphate. 2-C-Methyl-D-erythritol 2,4-cyclodiphosphate + 2 Reduced ferredoxin <=> 1-Hydroxy-2-methyl-2-butenyl 4-diphosphate + H2O + 2 Oxidized ferredoxin (R08689, EC 1.17.7.1). Catalysed by (E)-4-hydroxy-3-methylbut-2-enyl-diphosphate synthase: ispG (JRV97_02725). Alternatively: 1-Hydroxy-2-methyl-2-butenyl 4-diphosphate + H2O + Oxidized flavodoxin <=> 2-C-Methyl-D-erythritol 2,4-cyclodiphosphate + Reduced flavodoxin (R10859, EC 1.17.7.3). Catalysed by (E)-4-hydroxy-3-methylbut-2-enyl-diphosphate synthase: ispG.
7. 1-Hydroxy-2-methyl-2-butenyl 4-diphosphate => Isopentenyl diphosphate. 1-Hydroxy-2-methyl-2-butenyl 4-diphosphate + 2 Reduced ferredoxin + 2 H+ <=> Isopentenyl diphosphate + 2 Oxidized ferredoxin + H2O (R05884, EC 1.17.7.4). Catalysed by 4-hydroxy-3-methylbut-2-en-1-yl diphosphate reductase: ispH (JRV97_09240).
8. Isopentenyl diphosphate <=> Dimethylallyl diphosphate. Reaction R01123.

[Further reactions]
Acetyl-CoA <=> Acetoacetyl-CoA. 2 Acetyl-CoA <=> CoA + Acetoacetyl-CoA (R00238, EC 2.3.1.9). Catalysed by acetyl-CoA C-acetyltransferase: JRV97_01845.
1-Hydroxy-2-methyl-2-butenyl 4-diphosphate => Dimethylallyl diphosphate. Dimethylallyl diphosphate + 2 Oxidized ferredoxin + H2O <=> 1-Hydroxy-2-methyl-2-butenyl 4-diphosphate + 2 Reduced ferredoxin + 2 H+ (R08210, EC 1.17.7.4). Catalysed by 4-hydroxy-3-methylbut-2-en-1-yl diphosphate reductase: ispH.
trans,trans-Farnesyl diphosphate => di-trans,poly-cis-Undecaprenyl diphosphate. trans,trans-Farnesyl diphosphate + 8 Isopentenyl diphosphate <=> di-trans,poly-cis-Undecaprenyl diphosphate + 8 Diphosphate (R06447, EC 2.5.1.31). Catalysed by undecaprenyl diphosphate synthase: uppS (JRV97_10595).
